RNA polymerase in Faecalibacter bovis ZY171143

Genome GCF_017948305.1 (Bacteroidota); 6 of 16 orthologous groups present.

- RpoA, DNA-directed RNA polymerase, alpha subunit/40 kD subunit (COG0202): J9309_RS07380 (WP_230475256.1, 330 aa)
- RpoB, DNA-directed RNA polymerase, beta subunit/140 kD subunit (COG0085): J9309_RS06810 (WP_230477829.1, 1280 aa)
- RpoC, DNA-directed RNA polymerase, beta' subunit/160 kD subunit (COG0086): J9309_RS06815 (WP_230475158.1, 1424 aa)
- RpoD, DNA-directed RNA polymerase, sigma subunit (sigma70/sigma32) (COG0568): J9309_RS03180 (WP_121933638.1, 288 aa)
- RpoE, DNA-directed RNA polymerase specialized sigma subunit, sigma24 family (COG1595): J9309_RS00545 (WP_230476520.1, 180 aa), J9309_RS04845 (WP_230477408.1, 178 aa), J9309_RS05680 (WP_230477592.1, 189 aa), J9309_RS05750 (WP_230477606.1, 188 aa), J9309_RS06580 (WP_262897294.1, 156 aa), J9309_RS07845 (WP_230475343.1, 186 aa), J9309_RS13135 (WP_230476337.1, 166 aa), J9309_RS13515 (WP_230476409.1, 197 aa)
- RpoN, DNA-directed RNA polymerase specialized sigma subunit, sigma54 homolog (COG1508): J9309_RS10645 (WP_230475860.1, 490 aa)
Not found in this genome: RpoE (COG3343), RpoEps (COG5503), RpoF (COG1460), RpoZ (COG1758), FliA (COG1191), RPB5 (COG2012), RPB7 (COG1095), RPB9 (COG1594), RPB11 (COG1761), RPC10 (COG1996)
